# Histidine metabolism - Xanthomonas prunicola
KEGG pathway xpr00340
Organism: Xanthomonas prunicola (Prokaryotes > Bacteria > other Gammaproteobacteria > Xanthomonas)
The steps and any description are KEGG's general ones. This genome's genes are matched to them by orthology.
Class: Metabolism > Amino acid metabolism

## Histidine biosynthesis, PRPP => histidine (module M00026, complete in this genome)
Step 1: 5-Phospho-alpha-D-ribose 1-diphosphate <=> 1-(5-Phospho-D-ribosyl)-ATP. 1-(5-Phospho-D-ribosyl)-ATP + Diphosphate <=> ATP + 5-Phospho-alpha-D-ribose 1-diphosphate (R01071, EC 2.4.2.17). Catalysed by ATP phosphoribosyltransferase: hisG (MUG10_22805).
Step 2: 1-(5-Phospho-D-ribosyl)-ATP => Phosphoribosyl-AMP. 1-(5-Phospho-D-ribosyl)-ATP + H2O <=> Phosphoribosyl-AMP + Diphosphate (R04035, EC 3.6.1.31). Catalysed by phosphoribosyl-AMP cyclohydrolase / phosphoribosyl-ATP pyrophosphohydrolase: hisIE (MUG10_22770).
Step 3: Phosphoribosyl-AMP => 5-(5-Phospho-D-ribosylaminoformimino)-1-(5-phosphoribosyl)-imidazole-4-carboxamide. Phosphoribosyl-AMP + H2O <=> 5-(5-Phospho-D-ribosylaminoformimino)-1-(5-phosphoribosyl)-imidazole-4-carboxamide (R04037, EC 3.5.4.19). Catalysed by phosphoribosyl-AMP cyclohydrolase / phosphoribosyl-ATP pyrophosphohydrolase: hisIE.
Step 4: 5-(5-Phospho-D-ribosylaminoformimino)-1-(5-phosphoribosyl)-imidazole-4-carboxamide <=> N-(5'-Phospho-D-1'-ribulosylformimino)-5-amino-1-(5''-phospho-D-ribosyl)-4-imidazolecarboxamide (R04640, EC 5.3.1.16). Catalysed by phosphoribosylformimino-5-aminoimidazole carboxamide ribotide isomerase: hisA (MUG10_22780).
Step 5: N-(5'-Phospho-D-1'-ribulosylformimino)-5-amino-1-(5''-phospho-D-ribosyl)-4-imidazolecarboxamide => D-erythro-1-(Imidazol-4-yl)glycerol 3-phosphate. N-(5'-Phospho-D-1'-ribulosylformimino)-5-amino-1-(5''-phospho-D-ribosyl)-4-imidazolecarboxamide + L-Glutamine <=> D-erythro-1-(Imidazol-4-yl)glycerol 3-phosphate + 1-(5'-Phosphoribosyl)-5-amino-4-imidazolecarboxamide + L-Glutamate (R04558, EC 4.3.2.10). Catalysed by imidazole glycerol-phosphate synthase subunit HisF: hisF (MUG10_22775); imidazole glycerol-phosphate synthase subunit HisH: hisH (MUG10_22785).
Step 6: D-erythro-1-(Imidazol-4-yl)glycerol 3-phosphate => 3-(Imidazol-4-yl)-2-oxopropyl phosphate. D-erythro-1-(Imidazol-4-yl)glycerol 3-phosphate <=> 3-(Imidazol-4-yl)-2-oxopropyl phosphate + H2O (R03457, EC 4.2.1.19). Catalysed by imidazoleglycerol-phosphate dehydratase / histidinol-phosphatase: hisB (MUG10_22790).
Step 7: 3-(Imidazol-4-yl)-2-oxopropyl phosphate <=> L-Histidinol phosphate. L-Histidinol phosphate + 2-Oxoglutarate <=> 3-(Imidazol-4-yl)-2-oxopropyl phosphate + L-Glutamate (R03243, EC 2.6.1.9). Catalysed by histidinol-phosphate aminotransferase: MUG10_14865, hisC (MUG10_22795), MUG10_01320.
Step 8: L-Histidinol phosphate => L-Histidinol. L-Histidinol phosphate + H2O <=> L-Histidinol + Orthophosphate (R03013, EC 3.1.3.15). Catalysed by imidazoleglycerol-phosphate dehydratase / histidinol-phosphatase: hisB.
Step 9: L-Histidinol => L-Histidinal. L-Histidinol + NAD+ <=> L-Histidinal + NADH + H+ (R03012, EC 1.1.1.23). Catalysed by histidinol dehydrogenase: hisD (MUG10_22800).
Step 10: L-Histidinal => L-Histidine. L-Histidinal + H2O + NAD+ <=> L-Histidine + NADH + H+ (R01163, EC 1.1.1.23). Catalysed by histidinol dehydrogenase: hisD.

## Histidine degradation, histidine => N-formiminoglutamate => glutamate (module M00045, complete in this genome)
Step 1: L-Histidine => Urocanate. L-Histidine <=> Urocanate + Ammonia (R01168, EC 4.3.1.3). Catalysed by histidine ammonia-lyase: hutH (MUG10_01255).
Step 2: Urocanate => 4-Imidazolone-5-propanoate. 4-Imidazolone-5-propanoate <=> Urocanate + H2O (R02914, EC 4.2.1.49). Catalysed by urocanate hydratase: MUG10_01265.
Step 3: 4-Imidazolone-5-propanoate => N-Formimino-L-glutamate. 4-Imidazolone-5-propanoate + H2O <=> N-Formimino-L-glutamate (R02288, EC 3.5.2.7). Catalysed by imidazolonepropionase: hutI (MUG10_01250).
Step 4: N-Formimino-L-glutamate => N-Formyl-L-glutamate. N-Formimino-L-glutamate + H2O <=> N-Formyl-L-glutamate + Ammonia (R02286, EC 3.5.3.13). Catalysed by formimidoylglutamate deiminase: MUG10_01245.
Step 5: N-Formyl-L-glutamate => L-Glutamate. N-Formyl-L-glutamate + H2O <=> Formate + L-Glutamate (R00525, EC 3.5.1.68). Catalysed by N-formylglutamate deformylase: hutG (MUG10_01260).

## Further reactions
* L-Histidine => Hercynine. L-Histidine + 3 S-Adenosyl-L-methionine + H+ <=> Hercynine + 3 S-Adenosyl-L-homocysteine (R01169, EC 2.1.1.44). Catalysed by L-histidine Nalpha-methyltransferase: egtD (MUG10_09400).
* Imidazole-4-acetaldehyde => Imidazole-4-acetate. Imidazole-4-acetaldehyde + NAD+ + H2O <=> Imidazole-4-acetate + NADH + H+ (R04065, EC 1.2.1.3). Catalysed by aldehyde dehydrogenase (NAD+): MUG10_05665.
* N-Methylhistamine => Methylimidazole acetaldehyde. N-Methylhistamine + H2O + Oxygen <=> Methylimidazole acetaldehyde + Ammonia + Hydrogen peroxide (R04674, EC 1.4.3.4). Catalysed by monoamine oxidase: MUG10_14850.

## Modules complete in this genome
* Histidine biosynthesis, PRPP => histidine (M00026)
* Histidine degradation, histidine => N-formiminoglutamate => glutamate (M00045)
